Carbohydrate-active enzymes of one genome, by CAZy family (locus or protein name [GenBank protein]).
Glycoside Hydrolases (GH) in 22 proteins; GlycosylTransferases (GT) in 35 proteins; Carbohydrate Esterases (CE) in 2 proteins; Carbohydrate-Binding Modules (CBM) in 6 proteins

GH3
  BG571_03770 [QEC59272.1]
GH13
  BG571_09110 (MalS) [QEC60252.1]
GH19
  BG571_07090 [QEC59883.1]
  BG571_09450 [QEC60315.1]
GH23
  BG571_10965 [QEC60585.1]
  BG571_06285 [QEC59731.1]
  BG571_00675 [QEC58721.1]
GH24
  BG571_06730 [QEC59815.1]
GH29
  BG571_01125 [QEC58797.1]
GH32
  BG571_01845 [QEC58927.1]
GH33
  BG571_05540 [QEC59595.1]
GH58
  BG571_03700 [QEC59261.1]
  BG571_06670 [QEC59803.1]
  BG571_06930 [QEC59852.1]
GH77
  BG571_02950 [QEC59118.1]
  BG571_09125 [QEC60255.1]
GH102
  BG571_05085 [QEC59513.1]
GH103
  BG571_06245 [QEC59724.1]
GH108
  BG571_03560 [QEC59233.1]
GHnc
  BG571_11685 [QEC60713.1]
GT2
  BG571_08480 [QEC60136.1]
  BG571_08485 [QEC60137.1]
  BG571_05050 [QEC59507.1]
  BG571_11725 [QEC60720.1]
GT5
  BG571_04790 [QEC60954.1]
GT8
  BG571_01410 [QEC58848.1]
GT9
  BG571_04075 [QEC59331.1]
  BG571_08890 [QEC60210.1]
  BG571_10670 [QEC60535.1]
  BG571_10665 [QEC60534.1]
  BG571_05055 [QEC59508.1]
GT19
  BG571_12755 [QEC60886.1]
GT25
  BG571_08495 [QEC60139.1]
  BG571_03885 [QEC59295.1]
GT26
  BG571_11770 [QEC60721.1]
GT28
  BG571_10050 [QEC60418.1]
GT30
  BG571_08325 [QEC60105.1]
GT32
  BG571_01200 [QEC58812.1]
GT35
  BG571_04795 [QEC59462.1]
  BG571_09120 [QEC60254.1]
GT38
  BG571_12890 [QEC60907.1]
GT41
  BG571_11890 [QEC60743.1]
GT51
  BG571_08750 [QEC60184.1]
  BG571_07310 [QEC59921.1]
  BG571_09955 [QEC60405.1]
GT52
  BG571_08500 [QEC60140.1]
GT56
  BG571_11780 [QEC60723.1]
GT107+GT107
  BG571_12875 [QEC60904.1]
GT119
  BG571_12465 [QEC60843.1]
  BG571_10055 [QEC60419.1]
GT120
  BG571_11775 [QEC60722.1]
GT121
  BG571_01925 (fragment) [QEC58941.1]
GT129
  BG571_08490 [QEC60138.1]
GTnc
  BG571_04070 [QEC59330.1]
  BG571_01900 (fragment) [QEC58938.1]
CE9
  BG571_02185 [QEC58993.1]
CE11
  BG571_10020 [QEC60412.1]
CBM48+GH13
  BG571_04780 [QEC59460.1]
  BG571_04775 [QEC59459.1]
CBM50
  BG571_10555 [QEC60512.1]
  BG571_10935 [QEC60582.1]
  BG571_10565 [QEC60514.1]
  BG571_08305 [QEC60101.1]

Together, these records describe Mannheimia haemolytica 39409.